NAD(+) biosynthesis in Paenibacillus donghaensis

Class: Cofactor biosynthesis. Proteins placed by automatic annotation (unreviewed entries).

Sub-pathway: iminoaspartate from L-aspartate (oxidase route)
Step 1 of 1: L-aspartate oxidase (EC 1.4.3.16). Genes: nadB (B9T62_32425, A0A2Z2KV50)
  L-aspartate + O2 = iminosuccinate + H2O2 [RHEA:25876]

Sub-pathway: nicotinate D-ribonucleotide from nicotinate
Step 1 of 1: nicotinate phosphoribosyltransferase (EC 6.3.4.21). Genes: B9T62_15955 (A0A2Z2KLZ2)
  5-phospho-alpha-D-ribose 1-diphosphate + nicotinate + ATP + H2O = nicotinate beta-D-ribonucleotide + ADP + phosphate + diphosphate [RHEA:36163]

Sub-pathway: quinolinate from iminoaspartate
Step 1 of 1: quinolinate synthase (EC 2.5.1.72). Genes: nadA (B9T62_32420, A0A2Z2KN78)
  iminosuccinate + dihydroxyacetone phosphate = quinolinate + phosphate + 2 H2O + H(+) [RHEA:25888]

Sub-pathway: nicotinate D-ribonucleotide from quinolinate
Step 1 of 1: nicotinate-nucleotide diphosphorylase (carboxylating) (EC 2.4.2.19). Genes: nadC (B9T62_32430, A0A2Z2KTC6)
  nicotinate beta-D-ribonucleotide + CO2 + diphosphate = quinolinate + 5-phospho-alpha-D-ribose 1-diphosphate + 2 H(+) [RHEA:12733]

Sub-pathway: deamido-NAD(+) from nicotinate D-ribonucleotide
Step 1 of 1: nicotinate-nucleotide adenylyltransferase (EC 2.7.7.18). Genes: nadD (B9T62_03290, A0A2Z2KAR7)
  nicotinate beta-D-ribonucleotide + ATP + H(+) = deamido-NAD(+) + diphosphate [RHEA:22860]

Sub-pathway: NAD(+) from deamido-NAD(+) (L-Gln route)
Step 1 of 1: NAD(+) synthase (glutamine-hydrolyzing) (EC 6.3.5.1). Genes: nadE (B9T62_21880, A0A2Z2KHW8)
  deamido-NAD(+) + L-glutamine + ATP + H2O = L-glutamate + AMP + diphosphate + NAD(+) + H(+) [RHEA:24384]

Sub-pathway: NAD(+) from deamido-NAD(+) (ammonia route)
Step 1 of 1: NAD(+) synthase (EC 6.3.1.5). Genes: nadE (B9T62_35235, A0A2Z2KYF0)
  deamido-NAD(+) + NH4(+) + ATP = AMP + diphosphate + NAD(+) + H(+) [RHEA:21188]
